RNA polymerase - Bartonella sp. 1-1C
KEGG pathway baro03020
Organism: Bartonella sp. 1-1C (Prokaryotes > Bacteria > Alphaproteobacteria > Bartonella)
Projected from a reference pathway through KEGG orthologs, so not all of it need apply to this organism.
Class: Genetic Information Processing > Transcription

[Genes]
B11Cv2_004620: DNA-directed RNA polymerase subunit beta [K03043; EC 2.7.7.6]
B11Cv2_004630: DNA-directed RNA polymerase subunit beta' [K03046; EC 2.7.7.6]
B11Cv2_004420: DNA-directed RNA polymerase subunit alpha [K03040; EC 2.7.7.6]
B11Cv2_008230: DNA-directed RNA polymerase subunit omega [K03060; EC 2.7.7.6]
